One subsystem of ecModel_batch_improved (Yeast-Species-GEMs, ec_Kluyveromyces_marxianus_GEM), a genome-scale metabolic model of Kluyveromyces marxianus: 50 reactions and 21 genes.

1. gamma-glutamylcysteine synthetase, EC 6.3.2.2
   ATP + L-cysteine + L-glutamate → ADP + H+ + L-gamma-glutamyl-L-cysteine + phosphate  (cytoplasm)
   Genes: W0TBI3_KLUMD

2. glutathione synthetase (No1)
   ATP + L-gamma-glutamyl-L-cysteine + L-glycine + 2.1368e-05 prot_W0T717 → ADP + glutathione + H+ + phosphate  (cytoplasm)
   Genes: W0T717_KLUMD

3. g-glutamyltransferase, EC 2.3.2.2, 3.4.19.13
   glutathione + L-alanine → L-cysteinylglycine + L-gamma-glutamyl-L-alanine  (cytoplasm)
   Genes: W0T4A4_KLUMD

4. glutathione peridoxase, EC 1.11.1.15, 1.11.1.9
   2 glutathione + hydrogen peroxide → glutathione disulfide + 2 H2O  (cytoplasm)
   Genes: W0TDW6_KLUMD or W0T647_KLUMD or W0T2N8_KLUMD

5. glutathione peridoxase (reversible), EC 1.11.1.15, 1.11.1.9
   glutathione disulfide + 2 H2O → 2 glutathione + hydrogen peroxide  (cytoplasm)
   Genes: W0TDW6_KLUMD or W0T647_KLUMD or W0T2N8_KLUMD

6. glutathione oxidoreductase (arm)
   glutathione disulfide + H+ + NADPH → pmet_r_0481  (cytoplasm)
   Genes: (W0T2N8_KLUMD and W0T8K0_KLUMD) or (W0T9T6_KLUMD and W0T8K0_KLUMD)

7. glutathione oxidoreductase (No1)
   pmet_r_0481 + 3.0864e-07 prot_W0T2N8 + 3.0864e-07 prot_W0T8K0 → 2 glutathione + NADP(+)  (cytoplasm)
   Genes: W0T2N8_KLUMD and W0T8K0_KLUMD

8. glucose 6-phosphate dehydrogenase (No1)
   D-glucose 6-phosphate + NADP(+) + 4.8648e-07 prot_W0TCY6 → 6-O-phosphono-D-glucono-1,5-lactone + H+ + NADPH  (cytoplasm)
   Genes: W0TCY6_KLUMD

9. isocitrate dehydrogenase (NADP) (arm)
   isocitrate + NADP(+) → pmet_r_0659  (cytoplasm)
   Genes: W0TEG4_KLUMD or W0TBI1_KLUMD

10. isocitrate dehydrogenase (NADP) (No1)
   pmet_r_0659 + 4.7646e-06 prot_W0TEG4 → 2-oxoglutarate + CO2 + NADPH  (cytoplasm)
   Genes: W0TEG4_KLUMD

11. isocitrate dehydrogenase (NADP) (No2)
   pmet_r_0659 + 4.7646e-06 prot_W0TBI1 → 2-oxoglutarate + CO2 + NADPH  (cytoplasm)
   Genes: W0TBI1_KLUMD

12. phosphogluconate dehydrogenase (No1)
   6-phospho-D-gluconate + NADP(+) + 3.8052e-06 prot_W0T3V9 → CO2 + D-ribulose 5-phosphate + NADPH  (cytoplasm)
   Genes: W0T3V9_KLUMD

13. glutathione oxidoreductase (No2)
   pmet_r_0481 + 3.0864e-07 prot_W0T8K0 + 3.0864e-07 prot_W0T9T6 → 2 glutathione + NADP(+)  (cytoplasm)
   Genes: W0T9T6_KLUMD and W0T8K0_KLUMD

14. ornithine decarboxylase, EC 4.1.1.17
   H+ + ornithine → CO2 + putrescine  (cytoplasm)
   Genes: W0TA90_KLUMD

15. spermidine synthase, EC 2.5.1.16
   putrescine + S-adenosylmethioninamine → 5'-S-methyl-5'-thioadenosine + H+ + spermidine  (cytoplasm)
   Genes: W0TGU4_KLUMD

16. spermine synthase, EC 2.5.1.22
   S-adenosylmethioninamine + spermidine → 5'-S-methyl-5'-thioadenosine + H+ + spermine  (cytoplasm)
   Genes: W0TDN1_KLUMD

17. glutathione oxidoreductase (No1)
   glutathione disulfide [mitochondrion] + H+ [mitochondrion] + NADPH [mitochondrion] + 3.0864e-07 prot_W0T8K0 [cytoplasm] + 3.0864e-07 prot_W0TA21 [cytoplasm] → 2 glutathione [mitochondrion] + NADP(+) [mitochondrion]
   Genes: W0TA21_KLUMD and W0T8K0_KLUMD

18. isocitrate dehydrogenase (arm)
   isocitrate + NADP(+) → pmet_r_2131  (mitochondrion)
   Genes: W0TEG4_KLUMD or W0TBI1_KLUMD

19. isocitrate dehydrogenase (No1)
   4.7646e-06 prot_W0TEG4 [cytoplasm] + pmet_r_2131 [mitochondrion] → 2-oxoglutarate [mitochondrion] + CO2 [mitochondrion] + NADPH [mitochondrion]
   Genes: W0TEG4_KLUMD

20. isocitrate dehydrogenase (No2)
   4.7646e-06 prot_W0TBI1 [cytoplasm] + pmet_r_2131 [mitochondrion] → 2-oxoglutarate [mitochondrion] + CO2 [mitochondrion] + NADPH [mitochondrion]
   Genes: W0TBI1_KLUMD

21. isocitrate dehydrogenase (NADP+), peroxisomal (arm)
   isocitrate + NADP(+) → pmet_r_0661  (peroxisome)
   Genes: W0TEG4_KLUMD or W0TBI1_KLUMD

22. isocitrate dehydrogenase (NADP+), peroxisomal (No1)
   4.7646e-06 prot_W0TEG4 [cytoplasm] + pmet_r_0661 [peroxisome] → 2-oxoglutarate [peroxisome] + CO2 [peroxisome] + NADPH [peroxisome]
   Genes: W0TEG4_KLUMD

23. isocitrate dehydrogenase (NADP+), peroxisomal (No2)
   4.7646e-06 prot_W0TBI1 [cytoplasm] + pmet_r_0661 [peroxisome] → 2-oxoglutarate [peroxisome] + CO2 [peroxisome] + NADPH [peroxisome]
   Genes: W0TBI1_KLUMD

24. ribonucleotide reductase (arm)
   ADP + TRX1 → pmet_r_0974  (cytoplasm)
   Genes: W0TBL9_KLUMD or W0TG25_KLUMD or W0TAN2_KLUMD

25. ribonucleotide reductase (No1)
   pmet_r_0974 + 0.00095785 prot_W0TBL9 → dADP + H2O + TRX1 disulphide  (cytoplasm)
   Genes: W0TBL9_KLUMD

26. ribonucleotide reductase (No2)
   pmet_r_0974 + 0.00095785 prot_W0TG25 → dADP + H2O + TRX1 disulphide  (cytoplasm)
   Genes: W0TG25_KLUMD

27. ribonucleotide reductase (No3)
   pmet_r_0974 + 0.00095785 prot_W0TAN2 → dADP + H2O + TRX1 disulphide  (cytoplasm)
   Genes: W0TAN2_KLUMD

28. ribonucleotide reductase (arm)
   ADP + TRX1 → pmet_r_0975  (nucleus)
   Genes: W0TBL9_KLUMD or W0TG25_KLUMD or W0TAN2_KLUMD

29. ribonucleotide reductase (No1)
   0.00095785 prot_W0TBL9 [cytoplasm] + pmet_r_0975 [nucleus] → dADP [nucleus] + H2O [nucleus] + TRX1 disulphide [nucleus]
   Genes: W0TBL9_KLUMD

30. ribonucleotide reductase (No2)
   0.00095785 prot_W0TG25 [cytoplasm] + pmet_r_0975 [nucleus] → dADP [nucleus] + H2O [nucleus] + TRX1 disulphide [nucleus]
   Genes: W0TG25_KLUMD

31. ribonucleotide reductase (No3)
   0.00095785 prot_W0TAN2 [cytoplasm] + pmet_r_0975 [nucleus] → dADP [nucleus] + H2O [nucleus] + TRX1 disulphide [nucleus]
   Genes: W0TAN2_KLUMD

32. ribonucleotide reductase (arm)
   CDP + TRX1 → pmet_r_0976  (cytoplasm)
   Genes: W0TBL9_KLUMD or W0TG25_KLUMD or W0TAN2_KLUMD

33. ribonucleotide reductase (No1)
   0.00095785 prot_W0TBL9 + pmet_r_0976 → dCDP + H2O + TRX1 disulphide  (cytoplasm)
   Genes: W0TBL9_KLUMD

34. ribonucleotide reductase (No2)
   0.00095785 prot_W0TG25 + pmet_r_0976 → dCDP + H2O + TRX1 disulphide  (cytoplasm)
   Genes: W0TG25_KLUMD

35. ribonucleotide reductase (No3)
   0.00095785 prot_W0TAN2 + pmet_r_0976 → dCDP + H2O + TRX1 disulphide  (cytoplasm)
   Genes: W0TAN2_KLUMD

36. ribonucleotide reductase (arm)
   CDP + TRX1 → pmet_r_0977  (nucleus)
   Genes: W0TBL9_KLUMD or W0TG25_KLUMD or W0TAN2_KLUMD

37. ribonucleotide reductase (No1)
   0.00095785 prot_W0TBL9 [cytoplasm] + pmet_r_0977 [nucleus] → dCDP [nucleus] + H2O [nucleus] + TRX1 disulphide [nucleus]
   Genes: W0TBL9_KLUMD

38. ribonucleotide reductase (No2)
   0.00095785 prot_W0TG25 [cytoplasm] + pmet_r_0977 [nucleus] → dCDP [nucleus] + H2O [nucleus] + TRX1 disulphide [nucleus]
   Genes: W0TG25_KLUMD

39. ribonucleotide reductase (No3)
   0.00095785 prot_W0TAN2 [cytoplasm] + pmet_r_0977 [nucleus] → dCDP [nucleus] + H2O [nucleus] + TRX1 disulphide [nucleus]
   Genes: W0TAN2_KLUMD

40. ribonucleotide reductase (arm)
   GDP + TRX1 → pmet_r_0978  (cytoplasm)
   Genes: W0TBL9_KLUMD or W0TG25_KLUMD or W0TAN2_KLUMD

41. ribonucleotide reductase (No1)
   0.00095785 prot_W0TBL9 + pmet_r_0978 → dGDP + H2O + TRX1 disulphide  (cytoplasm)
   Genes: W0TBL9_KLUMD

42. ribonucleotide reductase (No2)
   0.00095785 prot_W0TG25 + pmet_r_0978 → dGDP + H2O + TRX1 disulphide  (cytoplasm)
   Genes: W0TG25_KLUMD

43. ribonucleotide reductase (No3)
   0.00095785 prot_W0TAN2 + pmet_r_0978 → dGDP + H2O + TRX1 disulphide  (cytoplasm)
   Genes: W0TAN2_KLUMD

44. ribonucleotide reductase (arm)
   GDP + TRX1 → pmet_r_0979  (nucleus)
   Genes: W0TBL9_KLUMD or W0TG25_KLUMD or W0TAN2_KLUMD

45. ribonucleotide reductase (No1)
   0.00095785 prot_W0TBL9 [cytoplasm] + pmet_r_0979 [nucleus] → dGDP [nucleus] + H2O [nucleus] + TRX1 disulphide [nucleus]
   Genes: W0TBL9_KLUMD

46. ribonucleotide reductase (No2)
   0.00095785 prot_W0TG25 [cytoplasm] + pmet_r_0979 [nucleus] → dGDP [nucleus] + H2O [nucleus] + TRX1 disulphide [nucleus]
   Genes: W0TG25_KLUMD

47. ribonucleotide reductase (No3)
   0.00095785 prot_W0TAN2 [cytoplasm] + pmet_r_0979 [nucleus] → dGDP [nucleus] + H2O [nucleus] + TRX1 disulphide [nucleus]
   Genes: W0TAN2_KLUMD

48. thioredoxin reductase (NADPH) (arm)
   H+ + NADPH + TRX1 disulphide → pmet_r_1039  (mitochondrion)
   Genes: (W0T7A9_KLUMD and W0T8A7_KLUMD) or (W0T7A9_KLUMD and W0T8K0_KLUMD)

49. thioredoxin reductase (NADPH) (No1)
   8.3417e-06 prot_W0T8A7 [cytoplasm] + pmet_r_1039 [mitochondrion] + 8.3417e-06 prot_W0T7A9 [cytoplasm] → NADP(+) [mitochondrion] + TRX1 [mitochondrion]
   Genes: W0T7A9_KLUMD and W0T8A7_KLUMD

50. thioredoxin reductase (NADPH) (No2)
   3.0864e-07 prot_W0T8K0 [cytoplasm] + pmet_r_1039 [mitochondrion] + 3.0864e-07 prot_W0T7A9 [cytoplasm] → NADP(+) [mitochondrion] + TRX1 [mitochondrion]
   Genes: W0T7A9_KLUMD and W0T8K0_KLUMD

Genes: W0T4A4_KLUMD, W0TBI3_KLUMD, W0TDW6_KLUMD, W0T647_KLUMD, W0T2N8_KLUMD, W0TA90_KLUMD, W0TGU4_KLUMD, W0TDN1_KLUMD, W0TCY6_KLUMD, W0T8K0_KLUMD, W0T9T6_KLUMD, W0TA21_KLUMD, W0T717_KLUMD, W0TEG4_KLUMD, W0TBI1_KLUMD, W0T3V9_KLUMD, W0TBL9_KLUMD, W0TG25_KLUMD, W0TAN2_KLUMD, W0T7A9_KLUMD, W0T8A7_KLUMD

Subsystem: Glutathione metabolism